Vesicle trafficking > post-Golgi trafficking > coat protein recruiting > ARF-GTPase guanyl-nucleotide exchange > ARF-GEF factor (BIG)
Ananas comosus, MapMan bin assignment (PLAZA 5.0)

Identifier: 22.3.2.2.2
Parent bin: Vesicle trafficking > post-Golgi trafficking > coat protein recruiting > ARF-GTPase guanyl-nucleotide exchange

Genes assigned to this bin (3):
- Aco009145
- Aco028922
- LOC109714464 (brefeldin A-inhibited guanine nucleotide-exchange protein 2)
